Organism: Chlamydomonas reinhardtii
Source: MapMan bin assignment (PLAZA 5.0)

Genes assigned to this bin (1):
- CHLRE_07g325712v5 (uncharacterized protein)

MapMan bin: Protein biosynthesis > ribosome biogenesis > large ribosomal subunit (LSU) > LSU proteome > component RPL24
Identifier: 17.1.2.1.25
Parent bin: Protein biosynthesis > ribosome biogenesis > large ribosomal subunit (LSU) > LSU proteome
